Fatty acid degradation - Coriobacterium glomerans
KEGG pathway cgo00071
Organism: Coriobacterium glomerans (Prokaryotes > Bacteria > Actinomycetota > Coriobacterium)
The steps and any description are KEGG's general ones. This genome's genes are matched to them by orthology.
Only part of this genome's gene assignments is listed here.
Class: Metabolism > Lipid metabolism

[Reactions]
Primary alcohol <=> Aldehyde. Primary alcohol + NAD+ <=> Aldehyde + NADH + H+ (R00623, EC 1.1.1.1). Catalysed by acetaldehyde dehydrogenase / alcohol dehydrogenase: alcohol (Corgl_1066).
